Organism: Capsella rubella

Inferred computationally, by protein orthology, from the curated rice pathway; names of forms and residue numbers follow that pathway's proteins.

Steps (the source gives no order; links and order are inferred where one step's product is used by another):

Reaction 1: Sedoheptulose-bisphosphatase
Inputs: H2O + D-sedoheptulose-1,7-bisphosphate
Outputs: Pi + D-sedoheptulose-7-phosphate
Location: plastid stroma
Catalysed by: Carubv10017407m, sedoheptulose-bisphosphatase activity (EC 3.1.3.37)
Where:
  D-sedoheptulose-1,7-bisphosphate = sedoheptulose 1,7-bisphosphate(4-)
  D-sedoheptulose-7-phosphate = sedoheptulose 7-phosphate(2-)
Leads to: step 2

Reaction 2: Transketolase
Inputs: D-glyceraldehyde-3-phosphate + D-sedoheptulose-7-phosphate
Outputs: D-ribose-5-phosphate + D-xylulose-5-phosphate
Location: plastid stroma
Catalysed by: Homologues of transketolase (LOC_OS06G04270.1), transketolase activity (EC 2.2.1.1)
Where:
  D-glyceraldehyde-3-phosphate = glyceraldehyde 3-phosphate
  D-ribose-5-phosphate = aldehydo-D-ribose 5-phosphate
  Homologues of transketolase (LOC_OS06G04270.1) = any of Carubv10022709m, Carubv10016731m, Carubv10002554m
Leads to: step 12, step 3

Reaction 3: Ribose 5-phosphate epimerase
Inputs: D-ribose-5-phosphate
Outputs: D-ribulose-5-phosphate
Location: plastid stroma
Catalysed by: Ribose-5-phosphate isomerase, ribose-5-phosphate isomerase activity (EC 5.3.1.6)
Where:
  Ribose-5-phosphate isomerase = any of Carubv10026901m, Carubv10014364m, Homologues of ribose-5-phosphate isomerase A (LOC_OS04G24140.1)
  Homologues of ribose-5-phosphate isomerase A (LOC_OS04G24140.1) = any of Carubv10018572m, Carubv10020700m
Leads to: step 4

Reaction 4: Phosphoribulokinase
Inputs: D-ribulose-5-phosphate + ATP
Outputs: D-ribulose-1,5-bisphosphate + ADP
Location: plastid stroma
Catalysed by: Carubv10009359m, phosphoribulokinase activity (EC 2.7.1.19)
Where:
  D-ribulose-1,5-bisphosphate = D-ribose 1,5-bisphosphate
Leads to: step 5

Reaction 5: Ribulose-bisphosphate carboxylase
Inputs: D-ribulose-1,5-bisphosphate + CO2 + H2O
Outputs: 3PG + H+
Location: plastid stroma
Catalysed by: Homologues of ribulose bisphosphate carboxylase small chain (LOC_OS12G17600.1), ribulose-bisphosphate carboxylase activity (EC 4.1.1.39)
Where:
  3PG = 3-phosphonato-D-glycerate(3-)
  Homologues of ribulose bisphosphate carboxylase small chain (LOC_OS12G17600.1) = any of Carubv10007296m, Carubv10007166m, Carubv10005847m, Carubv10021016m
Leads to: step 6

Reaction 6: 1,3-bisphospho-D-glycerate + ADP <=> 3-phosphoglycerate + ATP
Inputs: 3PG + ATP
Outputs: ADP + 1,3-Bisphospho-D-glycerate
Location: plastid stroma
Catalysed by: Homologues of phosphoglycerate kinase (LOC_Os01g58610), phosphoglycerate kinase activity (EC 2.7.2.3)
Where:
  1,3-Bisphospho-D-glycerate = 3-phosphonato-D-glyceroyl phosphate(4-)
  Homologues of phosphoglycerate kinase (LOC_Os01g58610) = any of Carubv10020406m, Carubv10013582m, Carubv10020404m
Follows, from another pathway: D-glyceraldehyde 3-phosphate + NAD+ + orthophosphate <=> 1,3-bisphospho-D-glycerate + NADH + H+ [cytosol]
Leads to: step 7

Reaction 7: Glyceraldehyde-3-phosphate dehydrogenase (NAD(P)) (phosphorylating)
Inputs: 1,3-Bisphospho-D-glycerate + NAD(P)H
Outputs: D-glyceraldehyde-3-phosphate + NAD(P)+ + Pi
Location: plastid stroma
Catalysed by: Homologues of GAPA (LOC_OS04G38600.1), glyceraldehyde-3-phosphate dehydrogenase (phosphorylating, [NAD(P)+] ) activity (EC 1.2.1.59)
Where:
  NAD(P)H = any of NADH, NADPH
  NAD(P)+ = any of NAD+, NADP+
  Homologues of GAPA (LOC_OS04G38600.1) = any of Carubv10017390m, Carubv10009349m
Follows, from another pathway: 1,3-bisphospho-D-glycerate + ADP <=> 3-phosphoglycerate + ATP [cytosol]
Leads to: step 2, step 8, step 9, step 11

Reaction 8: D-glyceraldehyde 3-phosphate <=> dihydroxyacetone phosphate
Inputs: D-glyceraldehyde-3-phosphate
Outputs: DHAP
Location: plastid stroma
Catalysed by: Homologues of triosephosphate isomerase (LOC_OS09G36450.1), triose-phosphate isomerase activity (EC 5.3.1.1)
Where:
  DHAP = glycerone phosphate(2-)
  Homologues of triosephosphate isomerase (LOC_OS09G36450.1) = any of Carubv10017891m, Carubv10023671m
Follows, from another pathway: Fructose 1,6-bisphosphate <=> dihydroxyacetone phosphate + glyceraldehyde 3-phosphate [cytosol]
Leads to: step 9

Reaction 9: Fructose 1,6-bisphosphate <=> dihydroxyacetone phosphate + glyceraldehyde 3-phosphate
Inputs: DHAP + D-glyceraldehyde-3-phosphate
Outputs: D-Fructose 1,6-bisphosphate
Location: plastid stroma
Catalysed by: fructose-bisphospate aldolase, fructose-bisphosphate aldolase activity (EC 4.1.2.13)
Where:
  D-Fructose 1,6-bisphosphate = beta-D-fructofuranose 1,6-bisphosphate(4-)
  fructose-bisphospate aldolase = any of Carubv10011390m, Carubv10017417m, Homologues of Fructose-bisphosphate aldolase (LOC_Os06g40640)
  Homologues of Fructose-bisphosphate aldolase (LOC_Os06g40640) = any of Carubv10017399m, Carubv10001255m, Carubv10023504m, Carubv10005122m, Carubv10006772m
Follows, from another pathway: D-glyceraldehyde 3-phosphate + NAD+ + orthophosphate <=> 1,3-bisphospho-D-glycerate + NADH + H+ [cytosol]
Leads to: step 10

Reaction 10: Fructose-bisphosphatase
Inputs: D-Fructose 1,6-bisphosphate + H2O
Outputs: Fru(6)P + Pi
Location: plastid stroma
Catalysed by: fructose-1,6-bisphosphatase, fructose 1,6-bisphosphate 1-phosphatase activity (EC 3.1.3.11)
Where:
  Fru(6)P = D-fructofuranose 6-phosphate(2-)
  fructose-1,6-bisphosphatase = any of Carubv10017339m, Carubv10028519m
Follows, from another pathway: Fructose 1,6-bisphosphate <=> dihydroxyacetone phosphate + glyceraldehyde 3-phosphate [cytosol]
Leads to: step 11

Reaction 11: Transketolase
Inputs: Fru(6)P + D-glyceraldehyde-3-phosphate
Outputs: D-xylulose-5-phosphate + D-erythrose-4-phosphate
Location: plastid stroma
Catalysed by: Homologues of transketolase (LOC_OS06G04270.1), transketolase activity (EC 2.2.1.1)
Leads to: step 12

Reaction 12: ribulose phosphate 3-epimerase
Inputs: D-xylulose-5-phosphate
Outputs: D-ribulose-5-phosphate
Location: plastid stroma
Catalysed by: Carubv10026923m, D-ribulose-phosphate 3-epimerase activity (EC 5.1.3.1)
Leads to: step 4

Participating genes (30): Carubv10001255m, Carubv10002554m, Carubv10005122m, Carubv10005847m, Carubv10006772m, Carubv10007166m, Carubv10007296m, Carubv10009349m, Carubv10009359m, Carubv10011390m, Carubv10013582m, Carubv10014364m, Carubv10016731m, Carubv10017339m, Carubv10017390m, Carubv10017399m, Carubv10017407m, Carubv10017417m, Carubv10017891m, Carubv10018572m, Carubv10020404m, Carubv10020406m, Carubv10020700m, Carubv10021016m, Carubv10022709m, Carubv10023504m, Carubv10023671m, Carubv10026901m, Carubv10026923m, Carubv10028519m

Name of the pathway: Calvin cycle
Plant Reactome R-CRU-1119519; GO: reductive pentose-phosphate cycle (GO:0019253)

Parent pathway: Carbohydrate metabolism